Peptidoglycan biosynthesis in Staphylococcus saccharolyticus

Class: Cell wall biogenesis. Proteins placed by automatic annotation (unreviewed entries).

Member: D-alanine--D-alanine ligase (EC 6.3.2.4). Genes: ddl (NCTC11807_00993, A0A380H360)
  2 D-alanine + ATP = D-alanyl-D-alanine + ADP + phosphate + H(+) [RHEA:11224]
Member: UDP-N-acetylmuramate dehydrogenase (EC 1.3.1.98). Genes: murB (NCTC11807_02233, A0A380H6U9)
  UDP-N-acetyl-alpha-D-muramate + NADP(+) = UDP-N-acetyl-3-O-(1-carboxyvinyl)-alpha-D-glucosamine + NADPH + H(+) [RHEA:12248]
Member: glutamate racemase (EC 5.1.1.3). Genes: murI (NCTC11807_01893, A0A380H785)
  L-glutamate = D-glutamate [RHEA:12813]
Member: UDP-N-acetylmuramoyl-tripeptide--D-alanyl-D-alanine ligase (EC 6.3.2.10). Genes: murF (NCTC11807_00994, A0A380H0T9)
  UDP-N-acetyl-alpha-D-muramoyl-L-alanyl-gamma-D-glutamyl-L-lysine + D-alanyl-D-alanine + ATP = UDP-N-acetyl-alpha-D-muramoyl-L-alanyl-gamma-D-glutamyl-L-lysyl-D-alanyl-D-alanine + ADP + phosphate + H(+) [RHEA:16085]
Member: UDP-N-acetylmuramoyl-L-alanine--D-glutamate ligase (EC 6.3.2.9). Genes: murD (NCTC11807_01877, A0A380H7X2)
  UDP-N-acetyl-alpha-D-muramoyl-L-alanine + D-glutamate + ATP = UDP-N-acetyl-alpha-D-muramoyl-L-alanyl-D-glutamate + ADP + phosphate + H(+) [RHEA:16429]
Member: UDP-N-acetylmuramoyl-L-alanyl-D-glutamate--L-lysine ligase (EC 6.3.2.7). Genes: murE (NCTC11807_02030, A0A380H8J2)
  UDP-N-acetyl-alpha-D-muramoyl-L-alanyl-D-glutamate + L-lysine + ATP = UDP-N-acetyl-alpha-D-muramoyl-L-alanyl-gamma-D-glutamyl-L-lysine + ADP + phosphate + H(+) [RHEA:17969]
Member: UDP-N-acetylglucosamine 1-carboxyvinyltransferase (EC 2.5.1.7). Genes: murA1 (NCTC11807_00975, A0A380H0K0), murA2 (NCTC11807_00952, A0A380H2G6)
  phosphoenolpyruvate + UDP-N-acetyl-alpha-D-glucosamine = UDP-N-acetyl-3-O-(1-carboxyvinyl)-alpha-D-glucosamine + phosphate [RHEA:18681]
Member: phospho-N-acetylmuramoyl-pentapeptide-transferase (EC 2.7.8.13). Genes: mraY (NCTC11807_01878, A0A380H8V7)
  UDP-N-acetyl-alpha-D-muramoyl-L-alanyl-gamma-D-glutamyl-L-lysyl-D-alanyl-D-alanine + di-trans,octa-cis-undecaprenyl phosphate = Mur2Ac(oyl-L-Ala-gamma-D-Glu-L-Lys-D-Ala-D-Ala)-di-trans,octa-cis-undecaprenyl diphosphate + UMP [RHEA:21920]
Member: undecaprenyldiphospho-muramoylpentapeptide beta-N-acetylglucosaminyltransferase (EC 2.4.1.227). Genes: murG (NCTC11807_01610, A0A380H3L2)
  Mur2Ac(oyl-L-Ala-gamma-D-Glu-L-Lys-D-Ala-D-Ala)-di-trans,octa-cis-undecaprenyl diphosphate + UDP-N-acetyl-alpha-D-glucosamine = beta-D-GlcNAc-(1->4)-Mur2Ac(oyl-L-Ala-gamma-D-Glu-L-Lys-D-Ala-D-Ala)-di-trans,octa-cis-undecaprenyl diphosphate + UDP + H(+) [RHEA:23192]
Member: UDP-N-acetylmuramate--L-alanine ligase (EC 6.3.2.8). Genes: murC (NCTC11807_01284, A0A380H472)
  UDP-N-acetyl-alpha-D-muramate + L-alanine + ATP = UDP-N-acetyl-alpha-D-muramoyl-L-alanine + ADP + phosphate + H(+) [RHEA:23372]
Member: peptidoglycan glycosyltransferase (EC 2.4.99.28). Genes: mgt (NCTC11807_01135, A0A380H3F2)
  [GlcNAc-(1->4)-Mur2Ac(oyl-L-Ala-gamma-D-Glu-L-Lys-D-Ala-D-Ala)](n)-di-trans,octa-cis-undecaprenyl diphosphate + beta-D-GlcNAc-(1->4)-Mur2Ac(oyl-L-Ala-gamma-D-Glu-L-Lys-D-Ala-D-Ala)-di-trans,octa-cis-undecaprenyl diphosphate = [GlcNAc-(1->4)-Mur2Ac(oyl-L-Ala-gamma-D-Glu-L-Lys-D-Ala-D-Ala)](n+1)-di-trans,octa-cis-undecaprenyl diphosphate + di-trans,octa-cis-undecaprenyl diphosphate + H(+) [RHEA:23708]
Member: lipid II isoglutaminyl synthase (glutamine-hydrolyzing) (EC 6.3.5.13); glutaminase (EC 3.5.1.2). Genes: gatD (NCTC11807_01118, A0A380H388)
  beta-D-GlcNAc-(1->4)-Mur2Ac(oyl-L-Ala-gamma-D-Glu-L-Lys-D-Ala-D-Ala)-di-trans,octa-cis-undecaprenyl diphosphate + L-glutamine + ATP + H2O = beta-D-GlcNAc-(1->4)-Mur2Ac(oyl-L-Ala-D-isoglutaminyl-L-Lys-D-Ala-D-Ala)-di-trans,octa-cis-undecaprenyl diphosphate + L-glutamate + ADP + phosphate + H(+) [RHEA:57928]
  L-glutamine + H2O = L-glutamate + NH4(+) [RHEA:15889]
Member: lipid II isoglutaminyl synthase (glutamine-hydrolyzing) (EC 6.3.5.13). Genes: murT (NCTC11807_01117, A0A380H3C2)
  beta-D-GlcNAc-(1->4)-Mur2Ac(oyl-L-Ala-gamma-D-Glu-L-Lys-D-Ala-D-Ala)-di-trans,octa-cis-undecaprenyl diphosphate + L-glutamine + ATP + H2O = beta-D-GlcNAc-(1->4)-Mur2Ac(oyl-L-Ala-D-isoglutaminyl-L-Lys-D-Ala-D-Ala)-di-trans,octa-cis-undecaprenyl diphosphate + L-glutamate + ADP + phosphate + H(+) [RHEA:57928]
  beta-D-GlcNAc-(1->4)-Mur2Ac(oyl-L-Ala-gamma-D-O-P-Glu-L-Lys-D-Ala-D-Ala)-di-trans,octa-cis-undecaprenyl diphosphate + NH4(+) = beta-D-GlcNAc-(1->4)-Mur2Ac(oyl-L-Ala-D-isoglutaminyl-L-Lys-D-Ala-D-Ala)-di-trans,octa-cis-undecaprenyl diphosphate + phosphate + H(+) [RHEA:57932]
  beta-D-GlcNAc-(1->4)-Mur2Ac(oyl-L-Ala-gamma-D-Glu-L-Lys-D-Ala-D-Ala)-di-trans,octa-cis-undecaprenyl diphosphate + ATP = beta-D-GlcNAc-(1->4)-Mur2Ac(oyl-L-Ala-gamma-D-O-P-Glu-L-Lys-D-Ala-D-Ala)-di-trans,octa-cis-undecaprenyl diphosphate + ADP [RHEA:59488]
